# Cellular respiration > oxidative phosphorylation > NADH dehydrogenase complex > non-core modules > alpha subcomplex > component NDUFA8

Organism: Ananas comosus
Source: MapMan bin assignment (PLAZA 5.0)

Genes assigned to this bin (1):
- LOC109723703 (NADH dehydrogenase [ubiquinone] 1 alpha subcomplex subunit 8-B)

Identifier: 2.4.1.4.1.7
Parent bin: Cellular respiration > oxidative phosphorylation > NADH dehydrogenase complex > non-core modules > alpha subcomplex
